Pathway: Peptidoglycan biosynthesis - Mesorhizobium ciceri biovar biserrulae
KEGG pathway mci00550
Organism: Mesorhizobium ciceri biovar biserrulae (Prokaryotes > Bacteria > Alphaproteobacteria > Mesorhizobium)
Projected from a reference pathway through KEGG orthologs, so not all of it need apply to this organism.
Class: Metabolism > Glycan biosynthesis and metabolism

## Reactions
- UDP-N-acetyl-alpha-D-glucosamine => UDP-N-acetyl-3-(1-carboxyvinyl)-D-glucosamine. Phosphoenolpyruvate + UDP-N-acetyl-alpha-D-glucosamine <=> UDP-N-acetyl-3-(1-carboxyvinyl)-D-glucosamine + Orthophosphate (R00660, EC 2.5.1.7). Catalysed by UDP-N-acetylglucosamine 1-carboxyvinyltransferase: Mesci_2370.
- UDP-N-acetyl-3-(1-carboxyvinyl)-D-glucosamine => UDP-N-acetylmuramate. UDP-N-acetylmuramate + NAD+ <=> UDP-N-acetyl-3-(1-carboxyvinyl)-D-glucosamine + NADH + H+ (R03191, EC 1.3.1.98). Catalysed by UDP-N-acetylmuramate dehydrogenase: Mesci_3152.
- UDP-N-acetylmuramate => UDP-N-acetylmuramoyl-L-alanine. ATP + UDP-N-acetylmuramate + L-Alanine <=> ADP + Orthophosphate + UDP-N-acetylmuramoyl-L-alanine (R03193, EC 6.3.2.8). Catalysed by UDP-N-acetylmuramate--alanine ligase: Mesci_3151.
- UDP-N-acetylmuramoyl-L-alanine => UDP-N-acetylmuramoyl-L-alanyl-D-glutamate. ATP + UDP-N-acetylmuramoyl-L-alanine + D-Glutamate <=> ADP + Orthophosphate + UDP-N-acetylmuramoyl-L-alanyl-D-glutamate (R02783, EC 6.3.2.9). Catalysed by UDP-N-acetylmuramoylalanine--D-glutamate ligase: Mesci_3148.
- UDP-N-acetylmuramoyl-L-alanyl-gamma-D-glutamyl-L-lysine + D-Alanyl-D-alanine => UDPMurNAc(oyl-L-Ala-D-gamma-Glu-L-Lys-D-Ala-D-Ala). ATP + UDP-N-acetylmuramoyl-L-alanyl-gamma-D-glutamyl-L-lysine + D-Alanyl-D-alanine <=> ADP + Orthophosphate + UDPMurNAc(oyl-L-Ala-D-gamma-Glu-L-Lys-D-Ala-D-Ala) (R04573, EC 6.3.2.10). Catalysed by UDP-N-acetylmuramoyl-tripeptide--D-alanyl-D-alanine ligase: Mesci_3146.
- UDPMurNAc(oyl-L-Ala-D-gamma-Glu-L-Lys-D-Ala-D-Ala) + di-trans,poly-cis-Undecaprenyl phosphate => MurAc(oyl-L-Ala-D-gamma-Glu-L-Lys-D-Ala-D-Ala)-diphospho-undecaprenol. UDPMurNAc(oyl-L-Ala-D-gamma-Glu-L-Lys-D-Ala-D-Ala) + di-trans,poly-cis-Undecaprenyl phosphate <=> UMP + MurAc(oyl-L-Ala-D-gamma-Glu-L-Lys-D-Ala-D-Ala)-diphospho-undecaprenol (R05629, EC 2.7.8.13). Catalysed by phospho-N-acetylmuramoyl-pentapeptide-transferase: Mesci_3147.
- MurAc(oyl-L-Ala-D-gamma-Glu-L-Lys-D-Ala-D-Ala)-diphospho-undecaprenol => Undecaprenyl-diphospho-N-acetylmuramoyl-(N-acetylglucosamine)-L-alanyl-gamma-D-glutamyl-L-lysyl-D-alanyl-D-alanine. MurAc(oyl-L-Ala-D-gamma-Glu-L-Lys-D-Ala-D-Ala)-diphospho-undecaprenol + UDP-N-acetyl-alpha-D-glucosamine <=> Undecaprenyl-diphospho-N-acetylmuramoyl-(N-acetylglucosamine)-L-alanyl-gamma-D-glutamyl-L-lysyl-D-alanyl-D-alanine + UDP (R05662, EC 2.4.1.227). Catalysed by UDP-N-acetylglucosamine--N-acetylmuramyl-(pentapeptide) pyrophosphoryl-undecaprenol N-acetylglucosamine transferase: Mesci_3150.
- UDP-N-acetylmuramoyl-L-alanyl-D-glutamate => UDP-N-acetylmuramoyl-L-alanyl-gamma-D-glutamyl-meso-2,6-diaminopimelate. ATP + UDP-N-acetylmuramoyl-L-alanyl-D-glutamate + meso-2,6-Diaminoheptanedioate <=> ADP + Orthophosphate + UDP-N-acetylmuramoyl-L-alanyl-gamma-D-glutamyl-meso-2,6-diaminopimelate (R02788, EC 6.3.2.13). Catalysed by UDP-N-acetylmuramoyl-L-alanyl-D-glutamate--2,6-diaminopimelate ligase: Mesci_3145.
- UDP-N-acetylmuramoyl-L-alanyl-gamma-D-glutamyl-meso-2,6-diaminopimelate + D-Alanyl-D-alanine => UDP-N-acetylmuramoyl-L-alanyl-D-glutamyl-6-carboxy-L-lysyl-D-alanyl-D-alanine. ATP + UDP-N-acetylmuramoyl-L-alanyl-gamma-D-glutamyl-meso-2,6-diaminopimelate + D-Alanyl-D-alanine <=> ADP + Orthophosphate + UDP-N-acetylmuramoyl-L-alanyl-D-glutamyl-6-carboxy-L-lysyl-D-alanyl-D-alanine (R04617, EC 6.3.2.10). Catalysed by UDP-N-acetylmuramoyl-tripeptide--D-alanyl-D-alanine ligase: Mesci_3146.
- UDP-N-acetylmuramoyl-L-alanyl-D-glutamyl-6-carboxy-L-lysyl-D-alanyl-D-alanine + di-trans,poly-cis-Undecaprenyl phosphate => Undecaprenyl-diphospho-N-acetylmuramoyl-L-alanyl-D-glutamyl-meso-2,6-diaminopimeloyl-D-alanyl-D-alanine. UDP-N-acetylmuramoyl-L-alanyl-D-glutamyl-6-carboxy-L-lysyl-D-alanyl-D-alanine + di-trans,poly-cis-Undecaprenyl phosphate <=> UMP + Undecaprenyl-diphospho-N-acetylmuramoyl-L-alanyl-D-glutamyl-meso-2,6-diaminopimeloyl-D-alanyl-D-alanine (R05630, EC 2.7.8.13). Catalysed by phospho-N-acetylmuramoyl-pentapeptide-transferase: Mesci_3147.
- Undecaprenyl-diphospho-N-acetylmuramoyl-L-alanyl-D-glutamyl-meso-2,6-diaminopimeloyl-D-alanyl-D-alanine => Undecaprenyl-diphospho-N-acetylmuramoyl-(N-acetylglucosamine)-L-alanyl-D-glutamyl-meso-2,6-diaminopimeloyl-D-alanyl-D-alanine. Undecaprenyl-diphospho-N-acetylmuramoyl-L-alanyl-D-glutamyl-meso-2,6-diaminopimeloyl-D-alanyl-D-alanine + UDP-N-acetyl-alpha-D-glucosamine <=> Undecaprenyl-diphospho-N-acetylmuramoyl-(N-acetylglucosamine)-L-alanyl-D-glutamyl-meso-2,6-diaminopimeloyl-D-alanyl-D-alanine + UDP (R05032, EC 2.4.1.227). Catalysed by UDP-N-acetylglucosamine--N-acetylmuramyl-(pentapeptide) pyrophosphoryl-undecaprenol N-acetylglucosamine transferase: Mesci_3150.
- UDP-N-acetyl-3-(1-carboxyvinyl)-D-glucosamine => UDP-N-acetylmuramate. UDP-N-acetylmuramate + NADP+ <=> UDP-N-acetyl-3-(1-carboxyvinyl)-D-glucosamine + NADPH + H+ (R03192, EC 1.3.1.98). Catalysed by UDP-N-acetylmuramate dehydrogenase: Mesci_3152.
- D-Alanine <=> D-Alanyl-D-alanine. ATP + 2 D-Alanine <=> ADP + Orthophosphate + D-Alanyl-D-alanine (R01150, EC 6.3.2.4). Catalysed by D-alanine-D-alanine ligase: Mesci_3153, Mesci_5768.
- trans,trans-Farnesyl diphosphate => di-trans,poly-cis-Undecaprenyl diphosphate. trans,trans-Farnesyl diphosphate + 8 Isopentenyl diphosphate <=> di-trans,poly-cis-Undecaprenyl diphosphate + 8 Diphosphate (R06447, EC 2.5.1.31). Catalysed by undecaprenyl diphosphate synthase: Mesci_3978.
- di-trans,poly-cis-Undecaprenyl diphosphate => di-trans,poly-cis-Undecaprenyl phosphate. di-trans,poly-cis-Undecaprenyl diphosphate + H2O <=> di-trans,poly-cis-Undecaprenyl phosphate + Orthophosphate (R05627, EC 3.6.1.27). Catalysed by undecaprenyl-diphosphatase: Mesci_0759, Mesci_4313.

## Other genes on the map
- Mesci_1371: monofunctional biosynthetic peptidoglycan transglycosylase [K03814; EC 2.4.99.28]
- Mesci_1709: penicillin-binding protein, 1A family [K05366; EC 2.4.99.28, 3.4.16.4]
- Mesci_3566: penicillin-binding protein, 1A family [K05366; EC 2.4.99.28, 3.4.16.4]
- Mesci_4891: penicillin-binding protein, 1A family [K05366; EC 2.4.99.28, 3.4.16.4]
- Mesci_3070: penicillin-binding protein 1C [K05367; EC 2.4.99.28]
- Mesci_3149: cell division protein FtsW [K03588; EC 2.4.99.28]
- Mesci_3144: Peptidoglycan glycosyltransferase [K03587; EC 3.4.16.4]
- Mesci_3795: Serine-type D-Ala-D-Ala carboxypeptidase [K07258; EC 3.4.16.4]
- Mesci_3998: Beta-lactamase [K07258; EC 3.4.16.4]
